L-methionine biosynthesis via salvage pathway in Phaeodactylibacter luteus

Class: Amino-acid biosynthesis. Proteins placed by automatic annotation (unreviewed entries).

Sub-pathway: L-methionine from S-methyl-5-thio-alpha-D-ribose 1-phosphate
Step 1 of 6: S-methyl-5-thioribose-1-phosphate isomerase (EC 5.3.1.23). Genes: mtnA (FRY97_13615, A0A5C6RLM5)
  5-(methylsulfanyl)-alpha-D-ribose 1-phosphate = 5-(methylsulfanyl)-D-ribulose 1-phosphate [RHEA:19989]
